Lipoprotein biosynthesis (diacylglyceryl transfer) in Pseudidiomarina piscicola

Class: Protein modification. Proteins placed by automatic annotation (unreviewed entries).

Member: phosphatidylglycerol--prolipoprotein diacylglyceryl transferase (EC 2.5.1.145). Genes: lgt (PSI9734_01521, A0A6S6WQ64)
  L-cysteinyl-[prolipoprotein] + a 1,2-diacyl-sn-glycero-3-phospho-(1'-sn-glycerol) = an S-1,2-diacyl-sn-glyceryl-L-cysteinyl-[prolipoprotein] + sn-glycerol 1-phosphate + H(+) [RHEA:56712]
